C-type lectin receptors (CLRs)

Organism: Saccharomyces cerevisiae
Source: Reactome R-SCE-5621481; GO: stimulatory C-type lectin receptor signaling pathway (GO:0002223)

Inferred computationally, by protein orthology, from the curated human pathway; names of forms and residue numbers follow that pathway's proteins.

Parent pathway: Innate Immune System
Child pathways:
- CLEC7A (Dectin-1) signaling

PMID: 24330199, 19521399

Members (sub-pathways included) (3): BCK1, PKC1, PLC1